N(7)-methylguanine-tRNA biosynthesis in Pseudomonas bijieensis

Class: tRNA modification. Proteins placed by automatic annotation (unreviewed entries).

Member: tRNA (guanine(46)-N(7))-methyltransferase (EC 2.1.1.33). Genes: trmB (GN234_20115, A0A6N1CHI3)
  guanosine(46) in tRNA + S-adenosyl-L-methionine = N(7)-methylguanosine(46) in tRNA + S-adenosyl-L-homocysteine [RHEA:42708]
